Pathway: Ubiquitin mediated proteolysis - Magallana gigas (Pacific oyster)
KEGG pathway crg04120
Organism: Magallana gigas (Pacific oyster) (Eukaryotes > Animals > other Protostomes > Mollusks)
Projected from a reference pathway through KEGG orthologs, so not all of it need apply to this organism.
Class: Genetic Information Processing > Folding, sorting and degradation

[Genes]
- 105336710: ubiquitin-conjugating enzyme E2 R2 [K02207; EC 2.3.2.23]
- 105335841: ubiquitin-60S ribosomal protein L40 isoform X1 [K02927]
- 105342397: ubiquitin-40S ribosomal protein S27a [K02977]
- 105325178: S-phase kinase-associated protein 1 [K03094]
- 105346921: TNF receptor-associated factor 6-B [K03175; EC 2.3.2.27]
- 105348659: TNF receptor-associated factor 6 isoform X1 [K03175; EC 2.3.2.27]
- 105323715: LOW QUALITY PROTEIN: ubiquitin-like modifier-activating enzyme 1 [K03178; EC 6.2.1.45]
- 105339611: ubiquitin-like modifier-activating enzyme 1 [K03178; EC 6.2.1.45]
- 105339616: ubiquitin-like modifier-activating enzyme 1 isoform X1 [K03178; EC 6.2.1.45]
- 105339685: LOW QUALITY PROTEIN: ubiquitin-like modifier-activating enzyme 1 [K03178; EC 6.2.1.45]
- 105341648: ubiquitin-like modifier-activating enzyme 1 isoform X1 [K03178; EC 6.2.1.45]
- 105342273: ubiquitin-like modifier-activating enzyme 1 isoform X1 [K03178; EC 6.2.1.45]
- 109617708: ubiquitin-like modifier-activating enzyme 1 [K03178; EC 6.2.1.45]
- 117682135: ubiquitin-like modifier-activating enzyme 1 [K03178; EC 6.2.1.45]
- 117682148: ubiquitin-like modifier-activating enzyme 1 [K03178; EC 6.2.1.45]
- 136274646: ubiquitin-like modifier-activating enzyme 1 [K03178; EC 6.2.1.45]
- 105325130: cullin-1 [K03347]
- 105321354: anaphase-promoting complex subunit 1 isoform X1 [K03348]
- 105339470: anaphase-promoting complex subunit 2 isoform X2 [K03349]
- 105325850: cell division cycle protein 27 homolog [K03350]
- 105338657: anaphase-promoting complex subunit 4 [K03351]
- 105338519: anaphase-promoting complex subunit 5 [K03352]
- 105317224: cell division cycle protein 16 homolog [K03353]
- 105333859: anaphase-promoting complex subunit 7-like [K03354]
- 105347252: cell division cycle protein 23 homolog [K03355]
- 117689823: LOW QUALITY PROTEIN: cell division cycle protein 23 homolog [K03355]
- 105331482: anaphase-promoting complex subunit 10 [K03357]
- 105349031: F-box/WD repeat-containing protein 1A isoform X1 [K03362]
- 105329542: cell division cycle protein 20 homolog [K03363]
- 105332569: cell division cycle protein 20 homolog [K03363]
- 105340781: cell division cycle protein 20 homolog [K03363]
- 105329261: fizzy-related protein homolog [K03364]
- 105317988: E3 ubiquitin-protein ligase RBX1 [K03868; EC 2.3.2.32]
- 105342092: cullin-3-B [K03869]
- 105337523: cullin-2 [K03870]
- 105330196: von Hippel-Lindau disease tumor suppressor [K03871]
- 117681582: von Hippel-Lindau disease tumor suppressor-like [K03871]
- 109620149: elongin-C [K03872]
- 105318798: elongin-B [K03873]
- 105332044: uncharacterized protein LOC105332044 isoform X1 [K03875]
- 105334825: S-phase kinase-associated protein 2 [K03875]
- 105331404: mitogen-activated protein kinase kinase kinase 1 [K04416; EC 2.7.11.25]
- 105333460: E3 ubiquitin-protein ligase Siah1 [K04506; EC 2.3.2.27]
- 105333930: ubiquitin-conjugating enzyme E2 L3 [K04552; EC 2.3.2.23]
- 105340557: ubiquitin-conjugating enzyme E2 J2 [K04554; EC 2.3.2.23]
- 105343566: ubiquitin-conjugating enzyme E2 G2 [K04555; EC 2.3.2.23]
- 105335799: E3 ubiquitin-protein ligase parkin [K04556; EC 2.3.2.31]
- 105329848: ubiquitin-conjugating enzyme E2-22 kDa [K04649; EC 2.3.2.23]
- 105340300: E3 ubiquitin-protein ligase SMURF2 [K04678; EC 2.3.2.26]
- 105332216: E3 SUMO-protein ligase PIAS2 isoform X1 [K04706; EC 2.3.2.-]
- 105327949: E3 ubiquitin-protein ligase CBL isoform X1 [K04707; EC 2.3.2.27]
- 109617982: baculoviral IAP repeat-containing protein 3 isoform X1 [K04725; EC 2.3.2.27]
- 117680425: baculoviral IAP repeat-containing protein 3-like isoform X2 [K04725; EC 2.3.2.27]
- 105343449: NEDD4-like E3 ubiquitin-protein ligase WWP1 isoform X3 [K05633; EC 2.3.2.26]
- 105335915: ubiquitin-conjugating enzyme E2 C-like [K06688; EC 2.3.2.23]
- 105317402: ubiquitin-conjugating enzyme E2 2 [K06689; EC 2.3.2.23]
- 105333673: ubiquitin-conjugating enzyme E2-17 kDa [K06689; EC 2.3.2.23]
- 105335778: ubiquitin-conjugating enzyme E2 D2B [K06689; EC 2.3.2.23]
- 105319862: rho-related BTB domain-containing protein 1 [K07868]
- 105332616: uncharacterized protein LOC105332616 [K08770]
- 105334565: polyubiquitin-C [K08770]
- 105334775: E3 ubiquitin-protein ligase CHIP [K09561; EC 2.3.2.27]
- 105324282: uncharacterized protein LOC105324282 [K10054; EC 2.3.2.-]
- 105330661: E3 ubiquitin-protein ligase TRIM33 [K10054; EC 2.3.2.-]
- 105347658: DNA damage-binding protein 2-like isoform X1 [K10140]
- 105345075: E3 ubiquitin-protein ligase COP1 [K10143; EC 2.3.2.27]
- 105341692: RING finger and CHY zinc finger domain-containing protein 1-like isoform X1 [K10144; EC 2.3.2.27]
- 105319937: beta-TrCP [K10260]
- 105329852: LOW QUALITY PROTEIN: F-box/WD repeat-containing protein 7 [K10260]
- 105333367: uncharacterized protein LOC105333367 isoform X1 [K10260]
- 105344547: F-box/WD repeat-containing protein 7 isoform X3 [K10260]
- 105348203: F-box/WD repeat-containing protein 7 [K10260]
- 105318953: F-box/WD repeat-containing protein 8 [K10264]
- 105328968: F-box only protein 4 [K10291]
- 117684408: F-box only protein 4-like [K10291]
- 105329514: kelch-like protein 23 [K10447]
- 105331343: influenza virus NS1A-binding protein homolog [K10447]
- 105338309: kelch-like protein 13 [K10447]
- 105341132: kelch-like protein 9 [K10447]
- 105346902: kelch-like protein diablo [K10447]
- 105331401: kelch-like ECH-associated protein 1 [K10456]
- 105346737: DNA excision repair protein ERCC-8 [K10570]
- 105332222: LOW QUALITY PROTEIN: DET1 homolog [K10571]
- 105340382: ubiquitin-conjugating enzyme E2 A isoform X1 [K10573; EC 2.3.2.23]
- 105330141: ubiquitin-conjugating enzyme E2 G1 [K10575; EC 2.3.2.23]
- 105331747: ubiquitin-conjugating enzyme E2 H [K10576; EC 2.3.2.23]
- 117684193: SUMO-conjugating enzyme UBC9-B [K10577]
- 105328208: BUB3-interacting and GLEBS motif-containing protein ZNF207 [K10578; EC 2.3.2.23]
- 105340922: NEDD8-conjugating enzyme ubc12 [K10579; EC 2.3.2.34]
- 105343214: NEDD8-conjugating enzyme Ubc12 [K10579; EC 2.3.2.34]
- 105335216: ubiquitin-conjugating enzyme E2 N [K10580; EC 2.3.2.23]
- 105342002: (E3-independent) E2 ubiquitin-conjugating enzyme UBE2O-like [K10581; EC 2.3.2.24]
- 105327625: ubiquitin-conjugating enzyme E2 Q2-like isoform X2 [K10582; EC 2.3.2.23]
- 105332261: ubiquitin-conjugating enzyme E2 Q2 [K10582; EC 2.3.2.23]
- 105321026: ubiquitin-conjugating enzyme E2 S [K10583; EC 2.3.2.23]
- 105327872: ubiquitin-conjugating enzyme E2 U isoform X1 [K10584; EC 2.3.2.23]
- 105348658: ubiquitin-conjugating enzyme E2 Z [K10585; EC 2.3.2.23]
- 105334740: LOW QUALITY PROTEIN: baculoviral IAP repeat-containing protein 6 [K10586; EC 2.3.2.23]
- 105320931: ubiquitin-protein ligase E3A [K10587; EC 2.3.2.26]
- 105344115: ubiquitin-protein ligase E3B [K10588; EC 2.3.2.26]
- 105329677: ubiquitin-protein ligase E3C [K10589; EC 2.3.2.26]
- 105334523: E3 ubiquitin-protein ligase TRIP12 [K10590; EC 2.3.2.26]
- 105326475: E3 ubiquitin-protein ligase NEDD4 isoform X1 [K10591; EC 2.3.2.26]
- 117689522: E3 ubiquitin-protein ligase NEDD4-like isoform X1 [K10591; EC 2.3.2.26]
- 105318881: E3 ubiquitin-protein ligase HUWE1 isoform X1 [K10592; EC 2.3.2.26]
- 105325526: LOW QUALITY PROTEIN: E3 ubiquitin-protein ligase UBR5 [K10593; EC 2.3.2.26]
- 105330809: LOW QUALITY PROTEIN: probable E3 ubiquitin-protein ligase HERC1 [K10594; EC 2.3.2.26]
- 105319253: E3 ubiquitin-protein ligase HERC2 isoform X1 [K10595; EC 2.3.2.26]
- 105319702: ubiquitin conjugation factor E4 A isoform X2 [K10596; EC 2.3.2.27]
- 105334466: ubiquitin conjugation factor E4 B [K10597; EC 2.3.2.27]
- 105344775: RING-type E3 ubiquitin-protein ligase PPIL2 [K10598; EC 5.2.1.8]
- 105343163: pre-mRNA-processing factor 19 [K10599; EC 2.3.2.27]
- 117689257: uncharacterized protein LOC117689257 [K10599; EC 2.3.2.27]
- 105347710: RING finger protein 37 [K10600; EC 2.3.2.27]
- 105343343: LOW QUALITY PROTEIN: E3 ubiquitin-protein ligase synoviolin [K10601; EC 2.3.2.27]
- 105318110: E3 ubiquitin-protein ligase FANCL [K10606; EC 2.3.2.27]
- 105327845: E3 ubiquitin-protein ligase TRIM37 [K10608; EC 2.3.2.27]
- 105322898: cullin-4A-like [K10609]
- 105339796: DNA damage-binding protein 1 [K10610]
- 105342309: RING-box protein 2 [K10611]
- 105336504: cullin-5 [K10612]
- 105340402: probable E3 ubiquitin-protein ligase HERC4 [K10615; EC 2.3.2.26]
- 105317408: SUMO-activating enzyme subunit 1 [K10684; EC 6.2.1.45]
- 105331363: SUMO-activating enzyme subunit 2 isoform X2 [K10685; EC 6.2.1.45]
- 105328387: NEDD8-activating enzyme E1 catalytic subunit isoform X1 [K10686; EC 6.2.1.64]
- 105320746: NEDD8-conjugating enzyme UBE2F [K10687; EC 2.3.2.34]
- 105319798: ubiquitin-conjugating enzyme E2 W [K10688; EC 2.3.2.23, 2.3.2.25]
- 105339605: ubiquitin-like modifier-activating enzyme 6 isoform X1 [K10699; EC 6.2.1.45]
- 105346793: LOW QUALITY PROTEIN: ubiquitin-like modifier-activating enzyme 6 [K10699; EC 6.2.1.45]
- 117688742: ubiquitin-like modifier-activating enzyme 6 isoform X1 [K10699; EC 6.2.1.45]
- 109618956: anaphase-promoting complex subunit 13-like [K12456]
- 105317567: trichohyalin [K16060]
- 105320825: baculoviral IAP repeat-containing protein 7 [K16060]
- 105323696: uncharacterized protein LOC105323696 isoform X1 [K16060]
- 105330756: uncharacterized protein LOC105330756 isoform X1 [K16060]
- 105331304: putative inhibitor of apoptosis [K16060]
- 105331466: baculoviral IAP repeat-containing protein 7 [K16060]
- 105334814: baculoviral IAP repeat-containing protein 3 isoform X1 [K16060]
- 105334815: baculoviral IAP repeat-containing protein 3 [K16060]
- 105343062: uncharacterized protein LOC105343062 isoform X1 [K16060]
- 105345826: baculoviral IAP repeat-containing protein 2 [K16060]
- 117680358: baculoviral IAP repeat-containing protein 2-like [K16060]
- 117691855: uncharacterized protein LOC117691855 isoform X1 [K16060]
- 117691871: uncharacterized protein LOC117691871 isoform X1 [K16060]
- 117691872: baculoviral IAP repeat-containing protein 7-like [K16060]
- 117692006: E3 ubiquitin-protein ligase XIAP-like [K16060]
- 117692259: baculoviral IAP repeat-containing protein 7-like isoform X1 [K16060]
- 117692267: putative inhibitor of apoptosis [K16060]
- 117692946: uncharacterized protein LOC117692946 [K16060]
- 136271523: baculoviral IAP repeat-containing protein 7-like [K16060]
- 136271581: baculoviral IAP repeat-containing protein 7-like [K16060]
- 136273391: uncharacterized protein [K16060]
- 105318274: baculoviral IAP repeat-containing protein 7-A [K16061]
- 105318837: baculoviral IAP repeat-containing protein 2 [K16061]
- 105323879: baculoviral IAP repeat-containing protein 7 [K16061]
- 105328062: baculoviral IAP repeat-containing protein 2 [K16061]
- 105328992: putative inhibitor of apoptosis [K16061]
- 105328993: baculoviral IAP repeat-containing protein 2 [K16061]
- 105332528: baculoviral IAP repeat-containing protein 3 isoform X1 [K16061]
- 105334899: baculoviral IAP repeat-containing protein 7-A [K16061]
- 105335292: baculoviral IAP repeat-containing protein 2 isoform X2 [K16061]
- 105347559: baculoviral IAP repeat-containing protein 7-A [K16061]
- 105348033: putative inhibitor of apoptosis [K16061]
- 117691189: putative inhibitor of apoptosis [K16061]
- 117691773: baculoviral IAP repeat-containing protein 3-like isoform X1 [K16061]
- 117691817: E3 ubiquitin-protein ligase XIAP-like isoform X1 [K16061]
- 117691873: uncharacterized protein LOC117691873 [K16061]
- 117691877: E3 ubiquitin-protein ligase XIAP-like [K16061]
- 117691883: baculoviral IAP repeat-containing protein 2-like isoform X1 [K16061]
- 117691892: baculoviral IAP repeat-containing protein 7-like [K16061]
- 117691893: baculoviral IAP repeat-containing protein 7-like [K16061]
- 117691894: baculoviral IAP repeat-containing protein 7-like [K16061]
- 136271939: baculoviral IAP repeat-containing protein 7-A-like [K16061]
- 105318445: ubiquitin-conjugating enzyme E2 E3 isoform X1 [K20217; EC 2.3.2.23]
- 105345258: ubiquitin-conjugating enzyme E2 E1 [K20217; EC 2.3.2.23]
- 105340169: anaphase-promoting complex subunit 15 [K25228]
